Tetrahydrofolate biosynthesis in Streptomyces venezuelae ATCC 10712

Class: Cofactor biosynthesis. Proteins placed by automatic annotation (unreviewed entries).

Sub-pathway: 2-amino-4-hydroxy-6-hydroxymethyl-7,8-dihydropteridine diphosphate from 7,8-dihydroneopterin triphosphate
Step 3 of 4: dihydroneopterin aldolase (EC 4.1.2.25). Genes: SVEN_3252 (F2RA56)
  7,8-dihydroneopterin = 6-hydroxymethyl-7,8-dihydropterin + glycolaldehyde [RHEA:10540]
Step 4 of 4: 2-amino-4-hydroxy-6-hydroxymethyldihydropteridine diphosphokinase (EC 2.7.6.3). Genes: SVEN_3253 (F2RA57)
  6-hydroxymethyl-7,8-dihydropterin + ATP = (7,8-dihydropterin-6-yl)methyl diphosphate + AMP + H(+) [RHEA:11412]

Sub-pathway: 7,8-dihydrofolate from 2-amino-4-hydroxy-6-hydroxymethyl-7,8-dihydropteridine diphosphate and 4-aminobenzoate
Step 1 of 2: dihydropteroate synthase (EC 2.5.1.15). Genes: SVEN_5577 (F2R854), SVEN_3250 (F2R976)
  (7,8-dihydropterin-6-yl)methyl diphosphate + 4-aminobenzoate = 7,8-dihydropteroate + diphosphate [RHEA:19949]

Not placed at a step:
Other members. Genes: SVEN_4787 (F2R1I2)
